Organism: Shouchella lonarensis. Proteins placed by automatic annotation (unreviewed entries).

Sub-pathway: L-ectoine from L-aspartate 4-semialdehyde
Step 1 of 3: diaminobutyrate--2-oxoglutarate transaminase (EC 2.6.1.76). Genes: SAMN05421737_10166 (A0A1G6GHF0)
  L-2,4-diaminobutanoate + 2-oxoglutarate = L-aspartate 4-semialdehyde + L-glutamate [RHEA:11160]
Step 2 of 3: diaminobutyrate acetyltransferase (EC 2.3.1.178). Genes: ectA (SAMN05421737_10165, A0A1G6GHB4)
  L-2,4-diaminobutanoate + acetyl-CoA = (2S)-4-acetamido-2-aminobutanoate + CoA + H(+) [RHEA:16901]
Step 3 of 3: ectoine synthase (EC 4.2.1.108). Genes: ectC (SAMN05421737_10167, A0A1G6GHF1)
  (2S)-4-acetamido-2-aminobutanoate = L-ectoine + H2O [RHEA:17281]

Pathway: ectoine biosynthesis (amine and polyamine biosynthesis) in Shouchella lonarensis.
